Gluconeogenesis in Salinicoccus sediminis

Class: Carbohydrate biosynthesis. Proteins placed by automatic annotation (unreviewed entries).

Member: fructose-bisphosphatase (EC 3.1.3.11). Genes: fbp (WN59_06265, A0A0M2SQ74)
  beta-D-fructose 1,6-bisphosphate + H2O = beta-D-fructose 6-phosphate + phosphate [RHEA:11064]
Member: glucose-6-phosphate isomerase (EC 5.3.1.9). Genes: pgi (WN59_10745, A0A0M2SMG1)
  alpha-D-glucose 6-phosphate = beta-D-fructose 6-phosphate [RHEA:11816]
Member: triose-phosphate isomerase (EC 5.3.1.1). Genes: tpiA (WN59_11205, A0A0M2SKE6)
  D-glyceraldehyde 3-phosphate = dihydroxyacetone phosphate [RHEA:18585]
Member: phosphoenolpyruvate carboxykinase (ATP) (EC 4.1.1.49). Genes: pckA (WN59_03195, A0A0M2ST82)
  oxaloacetate + ATP = phosphoenolpyruvate + ADP + CO2 [RHEA:18617]
Member: L-serine ammonia-lyase (EC 4.3.1.17). Genes: WN59_00055 (A0A0M2SQM2)
  L-serine = pyruvate + NH4(+) [RHEA:19169]
